One subsystem of EMBL GEMs Halomonas cupida DSM 4740, a genome-scale metabolic model of Halomonas cupida DSM 4740: 22 reactions and 25 genes.
The model file names no subsystems; reactions are grouped by the subsystem or pathway that their identifiers have in BiGG, VMH, KEGG or MetaCyc, so a group may be only a fragment of its pathway.

reaction | equation | compartment | EC | gene rule | PMID
Adenylosuccinate synthase | L-Aspartate + GTP + IMP => N6-(1,2-Dicarboxyethyl)-AMP + GDP + 2 H+ + Phosphate | cytosol | 6.3.4.4 | WP_073434705.1 | -
Adenylsuccinate lyase | N6-(1,2-Dicarboxyethyl)-AMP <=> AMP + Fumarate | cytosol | 4.3.2.2 | WP_073433006.1 | -
Adenylosuccinate lyase | (S)-2-[5-Amino-1-(5-phospho-D-ribosyl)imidazole-4-carboxamido]succinate <=> 5-Amino-1-(5-Phospho-D-ribosyl)imidazole-4-carboxamide + Fumarate | cytosol | 4.3.2.2 | WP_073433006.1 | -
Phosphoribosylaminoimidazolecarboxamide formyltransferase | 10-Formyltetrahydrofolate + 5-Amino-1-(5-Phospho-D-ribosyl)imidazole-4-carboxamide <=> 5-Formamido-1-(5-phospho-D-ribosyl)imidazole-4-carboxamide + 5,6,7,8-Tetrahydrofolate | cytosol | 2.1.2.3 | WP_073435720.1 | -
IMP cyclohydrolase | H2O + IMP <=> 5-Formamido-1-(5-phospho-D-ribosyl)imidazole-4-carboxamide | cytosol | 3.5.4.10 | WP_073435720.1 | -
Phosphoribosylglycinamide formyltransferase | 10-Formyltetrahydrofolate + N1-(5-Phospho-D-ribosyl)glycinamide <=> N2-Formyl-N1-(5-phospho-D-ribosyl)glycinamide + H+ + 5,6,7,8-Tetrahydrofolate | cytosol | 2.1.2.2 | WP_073433468.1 | -
Phosphoribosylformylglycinamidine synthase | ATP + N2-Formyl-N1-(5-phospho-D-ribosyl)glycinamide + L-Glutamine + H2O => ADP + 2-(Formamido)-N1-(5-phospho-D-ribosyl)acetamidine + L-Glutamate + H+ + Phosphate | cytosol | 6.3.5.3 | WP_073435670.1 | -
Phosphoribosylaminoimidazole synthase | ATP + 2-(Formamido)-N1-(5-phospho-D-ribosyl)acetamidine => ADP + 5-amino-1-(5-phospho-D-ribosyl)imidazole + 2 H+ + Phosphate | cytosol | 6.3.3.1 | WP_073433469.1 | -
Aspartate carbamoyltransferase | L-Aspartate + Carbamoyl phosphate => N-Carbamoyl-L-aspartate + H+ + Phosphate | cytosol | 2.1.3.2 | WP_073437208.1 | -
Dihydroorotase | (S)-Dihydroorotate + H2O <=> N-Carbamoyl-L-aspartate + H+ | cytosol | 3.5.2.3 | WP_073434048.1 or WP_073436213.1 or WP_073437208.1 or WP_084542029.1 | -
CTP synthase (glutamine) | ATP + L-Glutamine + H2O + UTP => ADP + CTP + L-Glutamate + 2 H+ + Phosphate | cytosol | 6.3.4.2 | WP_073437124.1 | -
Dihydoorotic acid dehydrogenase (quinone8) | (S)-Dihydroorotate + Ubiquinone-8 => Orotate + Ubiquinol-8 | cytosol | - | WP_073433022.1 | -
Orotate phosphoribosyltransferase | Orotidine 5'-phosphate + Diphosphate <=> Orotate + 5-Phospho-alpha-D-ribose 1-diphosphate | cytosol | 2.4.2.10 | WP_073435277.1 | -
Glutamine phosphoribosyldiphosphate amidotransferase | L-Glutamine + H2O + 5-Phospho-alpha-D-ribose 1-diphosphate => L-Glutamate + Diphosphate + 5-Phospho-beta-D-ribosylamine | cytosol | 2.4.2.14 | WP_073433417.1 | -
Phosphoribosylglycinamide synthase | ATP + Glycine + 5-Phospho-beta-D-ribosylamine <=> ADP + N1-(5-Phospho-D-ribosyl)glycinamide + H+ + Phosphate | cytosol | 6.3.4.13 | WP_073435614.1 | -
Dihydroorotic acid (menaquinone-8) | (S)-Dihydroorotate + Menaquinone 8 => Menaquinol 8 + Orotate | cytosol | - | WP_073433022.1 | -
Dihydoorotic acid dehydrogenase  irreversible | (S)-Dihydroorotate + O2 => Hydrogen peroxide + Orotate | cytosol | 1.3.99.11 | WP_073433022.1 | -
IMP dehydrogenase | H2O + IMP + NAD+ => H+ + NADH + Xanthosine 5'-phosphate | cytosol | 1.1.1.205 | WP_073434150.1 or WP_073435591.1 or WP_073436776.1 | -
GMP synthase | ATP + Ammonium + Xanthosine 5'-phosphate => AMP + GMP + 2 H+ + Diphosphate | cytosol | 6.3.5.2 | WP_073434226.1 or WP_073435503.1 | -
GMP synthase | ATP + L-Glutamine + H2O + Xanthosine 5'-phosphate => AMP + L-Glutamate + GMP + 2 H+ + Diphosphate | cytosol | 6.3.5.2 | WP_073433008.1 or WP_073434165.1 or WP_073434226.1 or WP_073435503.1 or WP_073435590.1 | -
Orotidine-5'-phosphate decarboxylase | H+ + Orotidine 5'-phosphate => CO2 + UMP | cytosol | 4.1.1.23 | WP_073436988.1 | -
Phosphoribosylaminoimidazolesuccinocarboxamide synthase | 5-amino-1-(5-phospho-D-ribosyl)imidazole-4-carboxylate + L-Aspartate + ATP => (S)-2-[5-Amino-1-(5-phospho-D-ribosyl)imidazole-4-carboxamido]succinate + ADP + H+ + Phosphate | cytosol | 6.3.2.6 | WP_073435536.1 | -

Genes: WP_073433006.1, WP_073434705.1, WP_073435720.1, WP_073437208.1, WP_073437124.1, WP_073433022.1, WP_073434048.1, WP_073436213.1, WP_084542029.1, WP_073433468.1, WP_073433417.1, WP_073434226.1, WP_073435503.1, WP_073433008.1, WP_073434165.1, WP_073435590.1, WP_073434150.1, WP_073435591.1, WP_073436776.1, WP_073436988.1, WP_073435277.1, WP_073435614.1, WP_073433469.1, WP_073435536.1, WP_073435670.1

Subsystem: Purine and Pyrimidine Biosynthesis